# RNA biosynthesis > RNA polymerase II-dependent transcription > transcription initiation > TFIIh basal transcription factor complex > CAK kinase module > cyclin component

Organism: Erigeron canadensis
Source: MapMan bin assignment (PLAZA 5.0)

Genes assigned to this bin (1):
- ECA236G0643

Identifier: 15.3.3.5.2.1
Parent bin: RNA biosynthesis > RNA polymerase II-dependent transcription > transcription initiation > TFIIh basal transcription factor complex > CAK kinase module
